Transport, Outer Membrane in Methylomarinum vadi IT 4
Subsystem of EMBL GEMs Methylomarinum vadi IT 4, a genome-scale metabolic model of Methylomarinum vadi IT 4. It holds 21 reactions and 15 genes.
The model file names no subsystems; reactions are grouped by the subsystem or pathway that their identifiers have in BiGG, VMH, KEGG or MetaCyc, so a group may be only a fragment of its pathway.

1. 4-hydroxybenzaldehyde transport via diffusion (extracellular to periplasm) (4HBALDtex)
   4-Hydroxybenzaldehyde [extracellular space] <-> 4-Hydroxybenzaldehyde [periplasm]
   Genes: WP_031432666.1 or WP_031433084.1

2. Arsenate transporter (extracellular to periplasm) (ASO4tex)
   Arsenate [extracellular space] <-> Arsenate [periplasm]
   Genes: WP_031432666.1 or WP_031433084.1

3. Benzaldehyde transport via diffusion (Extra-organism to periplasm) (BZALtex)
   Benzaldehyde [periplasm] <-> Benzaldehyde [extracellular space]
   Genes: WP_031432666.1 or WP_031433084.1

4. CHOLS LPAREN ex RPAREN (CHOLS_ex)
   Choline sulfate [extracellular space] <-> Choline sulfate [periplasm]
   Genes: WP_031433166.1

5. Fatty acid (dodecanoate) transport via facilitated irreversible diffusion (extracellular to periplasm) (DDCAtexi)
   Dodecanoate (n-C12:0) [extracellular space] -> Dodecanoate (n-C12:0) [periplasm]
   Genes: WP_051906736.1

6. Guanine transport via diffusion (extracellular to periplasm) (GUAtex)
   Guanine [extracellular space] <-> Guanine [periplasm]
   Genes: WP_031432666.1 or WP_031433084.1

7. Bicarbonate transport via diffusion (extracellular to periplasm) (HCO3tex)
   Bicarbonate [extracellular space] <-> Bicarbonate [periplasm]

8. Hexadecanoate transport via facilitated irreversible diffusion (extracellular to periplasm) (HDCAtexi)
   Hexadecanoate (n-C16:0) [extracellular space] -> Hexadecanoate (n-C16:0) [periplasm]
   Genes: WP_051906736.1

9. Hexadecenoate transport via facilitated irreversible diffusion (extracellular to periplasm) (HDCEAtexi)
   Hexadecenoate (n-C16:1) [extracellular space] -> Hexadecenoate (n-C16:1) [periplasm]
   Genes: WP_051906736.1

10. KDO(2)-lipid IV A transport via vector (periplasm to extracellular) (K2L4Atex)
   KDO(2)-lipid IV(A) [periplasm] -> KDO(2)-lipid IV(A) [extracellular space]

11. Nitrogen exchange, diffusion (extra-organism to periplasm) (N2tex)
   Nitrogen [extracellular space] <-> Nitrogen [periplasm]
   Genes: WP_031432666.1 or WP_031433084.1

12. Octadecanoate transport via facilitated irreversible diffusion (extracellular to periplasm) (OCDCAtexi)
   Octadecanoate (n-C18:0) [extracellular space] -> Octadecanoate (n-C18:0) [periplasm]
   Genes: WP_051906736.1

13. Octadecenoate (n-C18:1) transport via facilitated irreversible diffusion (extracellular to periplasm) (OCDCEAtexi)
   Octadecenoate (n-C18:1) [extracellular space] -> Octadecenoate (n-C18:1) [periplasm]
   Genes: WP_051906736.1

14. Salmochelin S4 Fe III transport via ton system extracellular (SALCHS4FEtonex)
   H+ [periplasm] + Salmochelin-S4-Fe-III [extracellular space] -> H+ [cytosol] + Salmochelin-S4-Fe-III [periplasm]
   Genes: (WP_031434187.1 and WP_031434687.1 and WP_031435040.1 and WP_031435041.1) or (WP_031434187.1 and WP_031435040.1 and WP_031435041.1 and WP_084191031.1) or (WP_031434187.1 and WP_031435040.1 and WP_031435041.1 and WP_084191115.1) or (WP_031434308.1 and WP_031434330.1 and WP_031435040.1 and WP_031435041.1) or (WP_031434308.1 and WP_031435040.1 and WP_031435041.1 and WP_084191115.1)

15. Toluene  outer membrane porin transport (TOLtex)
   Toluene [extracellular space] <-> Toluene [periplasm]
   Genes: WP_031432666.1 or WP_031433084.1

16. Tetradecanoate transport via facilitated irreversible diffusion (extracellular to periplasm) (TTDCAtexi)
   Tetradecanoate (n-C14:0) [extracellular space] -> Tetradecanoate (n-C14:0) [periplasm]
   Genes: WP_051906736.1

17. Tetradecenoate transport via facilitated irreversible diffusion (extracellular to periplasm) (TTDCEAtexi)
   Tetradecenoate (n-C14:1) [extracellular space] -> Tetradecenoate (n-C14:1) [periplasm]
   Genes: WP_051906736.1

18. Novobiocin transport via diffusion (extracellular to periplasm) (NOVBCNtex)
   Novobiocin [extracellular space] <-> Novobiocin [periplasm]
   Genes: none (spontaneous)

19. Novobiocin transport via TolC system (NOVBCNtpp)
   H+ [periplasm] + Novobiocin [periplasm] -> H+ [cytosol] + Novobiocin [extracellular space]
   Genes: WP_031432038.1 and WP_031432838.1 and WP_084191133.1

20. Rifampin transport via diffusion (extracellular to periplasm) (RFAMPtex)
   Rifampin [extracellular space] <-> Rifampin [periplasm]
   Genes: none (spontaneous)

21. Rifampin transport via TolC system (RFAMPtpp)
   H+ [periplasm] + Rifampin [periplasm] -> H+ [cytosol] + Rifampin [extracellular space]
   Genes: WP_031432038.1 and WP_031432838.1 and WP_084191133.1

Genes: WP_031432666.1, WP_031433084.1, WP_031433166.1, WP_051906736.1, WP_031432038.1, WP_031432838.1, WP_084191133.1, WP_031434187.1, WP_031434687.1, WP_031435040.1, WP_031435041.1, WP_084191031.1, WP_084191115.1, WP_031434308.1, WP_031434330.1